L-proline biosynthesis in Thermotoga petrophila RKU-1

Class: Amino-acid biosynthesis. Proteins placed by automatic annotation (unreviewed entries).

Sub-pathway: L-glutamate 5-semialdehyde from L-glutamate
Step 1 of 2: glutamate 5-kinase (EC 2.7.2.11). Genes: proB (Tpet_0618, A5IKB5)
  L-glutamate + ATP = L-glutamyl 5-phosphate + ADP [RHEA:14877]

Sub-pathway: L-proline from L-glutamate 5-semialdehyde
Step 1 of 1: pyrroline-5-carboxylate reductase (EC 1.5.1.2). Genes: proC (Tpet_0340, A5IJJ6)
  L-proline + NADP(+) = (S)-1-pyrroline-5-carboxylate + NADPH + 2 H(+) [RHEA:14109]
  L-proline + NAD(+) = (S)-1-pyrroline-5-carboxylate + NADH + 2 H(+) [RHEA:14105]
